Spermidine biosynthesis in Streptomyces marianii

Class: Amine and polyamine biosynthesis. Proteins placed by automatic annotation (unreviewed entries).

Sub-pathway: spermidine from putrescine
Step 1 of 1: spermidine synthase (EC 2.5.1.16). Genes: speE (FEF34_17480, A0A5R9EGG8), speE (FEF34_11265, A0A5R9EH29)
  S-adenosyl 3-(methylsulfanyl)propylamine + putrescine = S-methyl-5'-thioadenosine + spermidine + H(+) [RHEA:12721]
